A KEGG organism pathway
Organism: Streptococcus tangpeifui (Prokaryotes > Bacteria > Bacilli > Streptococcus)
Derived from the reference map by orthology, which does not show that the pathway is active here.
Only part of this genome's gene assignments is listed here.

[Genes]
- ligA (ACFSN5_06235): DNA ligase (NAD+) [K01972; EC 6.5.1.2]
- dnaB (ACFSN5_10290): replicative DNA helicase [K02314; EC 5.6.2.3]
- dnaG (ACFSN5_03380): DNA primase [K02316; EC 2.7.7.101]
- polA (ACFSN5_01030): DNA polymerase I [K02335; EC 2.7.7.7]
- dnaN (ACFSN5_00010): DNA polymerase III subunit beta [K02338; EC 2.7.7.7]
- ACFSN5_01475: 3'-5' exonuclease [K02342; EC 2.7.7.7]
- dnaX (ACFSN5_05960): DNA polymerase III subunit gamma/tau [K02343; EC 2.7.7.7]

This pathway is DNA replication - Streptococcus tangpeifui.
KEGG pathway stag03030
Class: Genetic Information Processing > Replication and repair
